# Linoleic acid metabolism - Opisthorchis viverrini (Southeast Asian liver fluke)
KEGG pathway ovi00591
Organism: Opisthorchis viverrini (Southeast Asian liver fluke) (Eukaryotes > Animals > other Protostomes > Flatworms)
Derived from the reference map by orthology, which does not show that the pathway is active here.
Only part of this genome's gene assignments is listed here.
Class: Metabolism > Lipid metabolism

Reactions:
  Phosphatidylcholine => Linoleate. Phosphatidylcholine + H2O <=> 1-Acyl-sn-glycero-3-phosphocholine + Linoleate (R07064, EC 3.1.1.4). Catalysed by secretory phospholipase A2: T265_05468, T265_05470.
